Organism: Oryza sativa Japonica Group
Source: MapMan bin assignment (MapMan store resource 541)

Factor (1):
- LOC4350622 (protein COFACTOR ASSEMBLY OF COMPLEX C SUBUNIT B CCB1, chloroplastic)

Factor (1):
LOC4349151

Factor (1):
LOC4324472

Factor (1):
LOC4337227

MapMan bin: Photosynthesis > photophosphorylation > cytochrome b6/f complex > assembly > CCB cytochrome b6 maturation system (system IV)
Identifier: 1.1.2.9.1
Parent bin: Photosynthesis > photophosphorylation > cytochrome b6/f complex > assembly
Child terms with annotated genes: Photosynthesis > photophosphorylation > cytochrome b6/f complex > assembly > CCB cytochrome b6 maturation system (system IV) > assembly factor (CCB1) (1); Photosynthesis > photophosphorylation > cytochrome b6/f complex > assembly > CCB cytochrome b6 maturation system (system IV) > assembly factor (CCB2) (1); Photosynthesis > photophosphorylation > cytochrome b6/f complex > assembly > CCB cytochrome b6 maturation system (system IV) > assembly factor (CCB3) (1); Photosynthesis > photophosphorylation > cytochrome b6/f complex > assembly > CCB cytochrome b6 maturation system (system IV) > assembly factor (CCB4) (1)
